A KEGG organism pathway
Organism: Frigoribacterium sp. NBH87 (Prokaryotes > Bacteria > Actinomycetota > Frigoribacterium)
Derived from the reference map by orthology, which does not show that the pathway is active here.

[Reaction sequence 1 (genes listed for only part of it)]
1. Acetyl-CoA <=> Malonyl-CoA. ATP + Acetyl-CoA + HCO3- <=> ADP + Orthophosphate + Malonyl-CoA (R00742, EC 6.4.1.2). Catalysed by acetyl-CoA/propionyl-CoA/long-chain acyl-CoA carboxylase, biotin carboxylase, biotin carboxyl carrier protein: F1C15_02675, F1C15_14015.
2. Malonyl-CoA => Malonyl-[acyl-carrier protein]. Malonyl-CoA + Acyl-carrier protein <=> CoA + Malonyl-[acyl-carrier protein] (R01626, EC 2.3.1.39). Catalysed by [acyl-carrier-protein] S-malonyltransferase: F1C15_00655.
3. From the substrate of step 1: Acetyl-CoA => Acetyl-[acyl-carrier protein]. Reaction R01624. No gene is listed for this step.
4. Acetyl-[acyl-carrier protein] + Malonyl-[acyl-carrier protein] => Acetoacetyl-[acp]. Acetyl-[acyl-carrier protein] + Malonyl-[acyl-carrier protein] <=> Acetoacetyl-[acp] + CO2 + Acyl-carrier protein (R04355, EC 2.3.1.179). Catalysed by 3-oxoacyl-[acyl-carrier-protein] synthase II: fabF (F1C15_00640).
Alternative to steps 3-4: Acetyl-CoA + Malonyl-[acyl-carrier protein] => Acetoacetyl-[acp]. Acetyl-CoA + Malonyl-[acyl-carrier protein] <=> Acetoacetyl-[acp] + CoA + CO2 (R10707, EC 2.3.1.180). Catalysed by 3-oxoacyl-[acyl-carrier-protein] synthase III: F1C15_10430, F1C15_10450, F1C15_00650.

[Further reactions]
Acetoacetyl-[acp] <=> (3R)-3-Hydroxybutanoyl-[acyl-carrier protein]. (3R)-3-Hydroxybutanoyl-[acyl-carrier protein] + NADP+ <=> Acetoacetyl-[acp] + NADPH + H+ (R04533, EC 1.1.1.100). Catalysed by 3-oxoacyl-[acyl-carrier protein] reductase: F1C15_03945.
Butyryl-[acp] + Malonyl-[acyl-carrier protein] => 3-Oxohexanoyl-[acp]. Butyryl-[acp] + Malonyl-[acyl-carrier protein] <=> 3-Oxohexanoyl-[acp] + CO2 + Acyl-carrier protein (R04952, EC 2.3.1.179). Catalysed by 3-oxoacyl-[acyl-carrier-protein] synthase II: fabF.
3-Oxohexanoyl-[acp] <=> (3R)-3-Hydroxyhexanoyl-[acyl-carrier protein]. (3R)-3-Hydroxyhexanoyl-[acyl-carrier protein] + NADP+ <=> 3-Oxohexanoyl-[acp] + NADPH + H+ (R04953, EC 1.1.1.100). Catalysed by 3-oxoacyl-[acyl-carrier protein] reductase: F1C15_03945.
Hexanoyl-[acp] + Malonyl-[acyl-carrier protein] => 3-Oxooctanoyl-[acp]. Hexanoyl-[acp] + Malonyl-[acyl-carrier protein] <=> 3-Oxooctanoyl-[acp] + CO2 + Acyl-carrier protein (R04957, EC 2.3.1.179). Catalysed by 3-oxoacyl-[acyl-carrier-protein] synthase II: fabF.
3-Oxooctanoyl-[acp] <=> (3R)-3-Hydroxyoctanoyl-[acyl-carrier protein]. (3R)-3-Hydroxyoctanoyl-[acyl-carrier protein] + NADP+ <=> 3-Oxooctanoyl-[acp] + NADPH + H+ (R04536, EC 1.1.1.100). Catalysed by 3-oxoacyl-[acyl-carrier protein] reductase: F1C15_03945.
Octanoyl-[acp] + Malonyl-[acyl-carrier protein] => 3-Oxodecanoyl-[acp]. Octanoyl-[acp] + Malonyl-[acyl-carrier protein] <=> 3-Oxodecanoyl-[acp] + CO2 + Acyl-carrier protein (R04960, EC 2.3.1.179). Catalysed by 3-oxoacyl-[acyl-carrier-protein] synthase II: fabF.
3-Oxodecanoyl-[acp] <=> (3R)-3-Hydroxydecanoyl-[acyl-carrier protein]. (3R)-3-Hydroxydecanoyl-[acyl-carrier protein] + NADP+ <=> 3-Oxodecanoyl-[acp] + NADPH (R04534, EC 1.1.1.100). Catalysed by 3-oxoacyl-[acyl-carrier protein] reductase: F1C15_03945.
Decanoyl-[acp] + Malonyl-[acyl-carrier protein] => 3-Oxododecanoyl-[acp]. Decanoyl-[acp] + Malonyl-[acyl-carrier protein] <=> 3-Oxododecanoyl-[acp] + CO2 + Acyl-carrier protein (R04963, EC 2.3.1.179). Catalysed by 3-oxoacyl-[acyl-carrier-protein] synthase II: fabF.
3-Oxododecanoyl-[acp] <=> (3R)-3-Hydroxydodecanoyl-[acyl-carrier protein]. (3R)-3-Hydroxydodecanoyl-[acyl-carrier protein] + NADP+ <=> 3-Oxododecanoyl-[acp] + NADPH + H+ (R04964, EC 1.1.1.100). Catalysed by 3-oxoacyl-[acyl-carrier protein] reductase: F1C15_03945.
Dodecanoyl-[acyl-carrier protein] + Malonyl-[acyl-carrier protein] => 3-Oxotetradecanoyl-[acp]. Dodecanoyl-[acyl-carrier protein] + Malonyl-[acyl-carrier protein] <=> 3-Oxotetradecanoyl-[acp] + CO2 + Acyl-carrier protein (R04726, EC 2.3.1.179). Catalysed by 3-oxoacyl-[acyl-carrier-protein] synthase II: fabF.
3-Oxotetradecanoyl-[acp] <=> (3R)-3-Hydroxytetradecanoyl-[acyl-carrier protein]. (3R)-3-Hydroxytetradecanoyl-[acyl-carrier protein] + NADP+ <=> 3-Oxotetradecanoyl-[acp] + NADPH + H+ (R04566, EC 1.1.1.100). Catalysed by 3-oxoacyl-[acyl-carrier protein] reductase: F1C15_03945.
Tetradecanoyl-[acp] + Malonyl-[acyl-carrier protein] => 3-Oxohexadecanoyl-[acp]. Tetradecanoyl-[acp] + Malonyl-[acyl-carrier protein] <=> 3-Oxohexadecanoyl-[acp] + CO2 + Acyl-carrier protein (R04968, EC 2.3.1.179). Catalysed by 3-oxoacyl-[acyl-carrier-protein] synthase II: fabF.
3-Oxohexadecanoyl-[acp] <=> (3R)-3-Hydroxypalmitoyl-[acyl-carrier protein]. (3R)-3-Hydroxypalmitoyl-[acyl-carrier protein] + NADP+ <=> 3-Oxohexadecanoyl-[acp] + NADPH + H+ (R04543, EC 1.1.1.100). Catalysed by 3-oxoacyl-[acyl-carrier protein] reductase: F1C15_03945.
Hexadecanoic acid => Palmitoyl-CoA. ATP + Hexadecanoic acid + CoA <=> AMP + Palmitoyl-CoA + Diphosphate (R01280, EC 6.2.1.3). Catalysed by long-chain-fatty-acid---CoA ligase: F1C15_02570, F1C15_04485, F1C15_04505, F1C15_05590.
Acyl-[acyl-carrier protein] + Malonyl-[acyl-carrier protein] => 3-Oxoacyl-[acyl-carrier protein]. Acyl-[acyl-carrier protein] + Malonyl-[acyl-carrier protein] <=> 3-Oxoacyl-[acyl-carrier protein] + CO2 + Acyl-carrier protein (R02768, EC 2.3.1.179). Catalysed by 3-oxoacyl-[acyl-carrier-protein] synthase II: fabF.
3-Oxoacyl-[acyl-carrier protein] <=> (3R)-3-Hydroxyacyl-[acyl-carrier protein]. (3R)-3-Hydroxyacyl-[acyl-carrier protein] + NADP+ <=> 3-Oxoacyl-[acyl-carrier protein] + NADPH + H+ (R02767, EC 1.1.1.100). Catalysed by 3-oxoacyl-[acyl-carrier protein] reductase: F1C15_03945.
Hexadecanoyl-[acp] + Malonyl-[acyl-carrier protein] => 3-Oxostearoyl-[acp]. Hexadecanoyl-[acp] + Malonyl-[acyl-carrier protein] <=> 3-Oxostearoyl-[acp] + Acyl-carrier protein + CO2 (R07762, EC 2.3.1.179). Catalysed by 3-oxoacyl-[acyl-carrier-protein] synthase II: fabF.
3-Oxostearoyl-[acp] <=> (3R)-3-Hydroxyoctadecanoyl-[acyl-carrier protein]. 3-Oxostearoyl-[acp] + NADPH + H+ <=> (3R)-3-Hydroxyoctadecanoyl-[acyl-carrier protein] + NADP+ (R07763, EC 1.1.1.100). Catalysed by 3-oxoacyl-[acyl-carrier protein] reductase: F1C15_03945.
Long-chain fatty acid => Long-chain acyl-CoA. ATP + Long-chain fatty acid + CoA <=> AMP + Diphosphate + Long-chain acyl-CoA (R00390, EC 6.2.1.3). Catalysed by long-chain-fatty-acid---CoA ligase: F1C15_02570, F1C15_04485, F1C15_04505, F1C15_05590.

[Other genes on the map]
F1C15_10425: acyl carrier protein [K02078]
F1C15_10435: acyl carrier protein [K02078]
F1C15_00645: acyl carrier protein [K02078]

This pathway is Fatty acid biosynthesis - Frigoribacterium sp. NBH87.
KEGG pathway frn00061
Class: Metabolism > Lipid metabolism

[Modules complete in this genome]
beta-Oxidation, acyl-CoA synthesis (M00086)
